Entner-Doudoroff pathway in Mycolicibacterium brisbanense

Class: Carbohydrate metabolism. Proteins placed by automatic annotation (unreviewed entries).

Member: phosphogluconate dehydratase (EC 4.2.1.12). Genes: edd (RMCB_5729, A0A100W4T4)
  6-phospho-D-gluconate = 2-dehydro-3-deoxy-6-phospho-D-gluconate + H2O [RHEA:17277]
